Organism: Magnolia biondii
Source: MapMan bin assignment (PLAZA 5.0)

Genes assigned to this bin (1):
- MBI07_g06135_MAGBIO

MapMan bin: Protein modification > phosphorylation > protein tyrosine phosphatase (PTP) superfamily > atypical PTP phosphatase (PFA-DSP)
Identifier: 18.4.24.4
Parent bin: Protein modification > phosphorylation > protein tyrosine phosphatase (PTP) superfamily
